EMBL GEMs Prochlorothrix hollandica PCC 9006 CALU 1027: Transport, Outer Membrane Porin
Organism: Prochlorothrix hollandica PCC 9006 CALU 1027
52 reactions and 1 gene.
The model file names no subsystems; reactions are grouped by the subsystem or pathway that their identifiers have in BiGG, VMH, KEGG or MetaCyc, so a group may be only a fragment of its pathway.

1. LalaDgluMdap (tripeptide) transport via diffusion (extracellular to periplasm) (3PEPTtex)
   L-alanine-D-glutamate-meso-2,6-diaminoheptanedioate [extracellular space] <=> L-alanine-D-glutamate-meso-2,6-diaminoheptanedioate [periplasm]

2. LalaDgluMdapDala (pentapeptide) transport via diffusion (extracellular to periplasm) (4PEPTtex)
   L-alanine-D-glutamate-meso-2,6-diaminoheptanedioate-D-alanine [extracellular space] <=> L-alanine-D-glutamate-meso-2,6-diaminoheptanedioate-D-alanine [periplasm]

3. Acetate transport via diffusion (extracellular to periplasm) (ACtex)
   Acetate [extracellular space] <=> Acetate [periplasm]
   Genes: WP_017713839.1

4. L-aspartate transport via diffusion (extracellular to periplasm) (ASPtex)
   L-Aspartate [extracellular space] <=> L-Aspartate [periplasm]

5. Butyrate transport via diffusion (extracellular to periplasm) (BUTtex)
   Butyrate (n-C4:0) [extracellular space] <=> Butyrate (n-C4:0) [periplasm]
   Genes: WP_017713839.1

6. Calcium (Ca+2) transport via diffusion (extracellular to periplasm) (CA2tex), EC 3.6.3.8
   Calcium [extracellular space] <=> Calcium [periplasm]
   Genes: WP_017713839.1

7. Chloride (Cl-1) transport via diffusion (extracellular to periplasm) (CLtex)
   Chloride [extracellular space] <=> Chloride [periplasm]
   Genes: WP_017713839.1

8. CO2 transport via diffusion (extracellular to periplasm) (CO2tex)
   CO2 [extracellular space] <=> CO2 [periplasm]
   Genes: WP_017713839.1

9. Cobalt (Co+2) transport via diffusion (extracellular to periplasm) (COBALT2tex)
   Co2+ [extracellular space] <=> Co2+ [periplasm]
   Genes: WP_017713839.1

10. Copper (Cu+2) transport via diffusion (extracellular to periplasm) (CU2tex)
   Cu2+ [extracellular space] <=> Cu2+ [periplasm]
   Genes: WP_017713839.1

11. D-Alanine transport via diffusion (extracellular to periplasm) (DALAtex)
   D-Alanine [extracellular space] <=> D-Alanine [periplasm]

12. Ethanol transport via diffusion (extracellular to periplasm) (ETOHtex)
   Ethanol [extracellular space] <=> Ethanol [periplasm]
   Genes: WP_017713839.1

13. Iron (II) transport via diffusion (extracellular to periplasm) (FE2tex)
   Fe2+ [extracellular space] <=> Fe2+ [periplasm]
   Genes: WP_017713839.1

14. Iron (III) transport via diffusion (extracellular to periplasm) (FE3tex)
   Fe3+ [extracellular space] <=> Fe3+ [periplasm]
   Genes: WP_017713839.1

15. Formate transport via diffusion (extracellular to periplasm) (FORtex)
   Formate [extracellular space] <=> Formate [periplasm]
   Genes: WP_017713839.1

16. Fumarate transport via diffusion (extracellular to periplasm) (FUMtex)
   Fumarate [extracellular space] <=> Fumarate [periplasm]

17. D-glucose 1-phosphate transport via diffusion (G1Ptex)
   D-Glucose 1-phosphate [extracellular space] <=> D-Glucose 1-phosphate [periplasm]

18. Glycerophoglycerol transport via diffusion (extracellular to periplasm) (G3PGtex)
   Glycerophosphoglycerol [extracellular space] <=> Glycerophosphoglycerol [periplasm]

19. D-galactose 1-phosphate transport via diffusion (extracellular to periplasm) (GAL1Ptex)
   Alpha-D-Galactose 1-phosphate [extracellular space] <=> Alpha-D-Galactose 1-phosphate [periplasm]

20. D-galactose transport via diffusion (extracellular to periplasm) (GALtex)
   D-Galactose [extracellular space] <=> D-Galactose [periplasm]

21. D-glucuronat transport via diffusion (extracellular to periplasm) (GLCURtex)
   D-Glucuronate [extracellular space] <=> D-Glucuronate [periplasm]
   Genes: WP_017713839.1

22. Glycerol transport via diffusion (extracellular to periplasm) (GLYCtex)
   Glycerol [extracellular space] <=> Glycerol [periplasm]
   Genes: WP_017713839.1

23. Glycine transport via diffusion (extracellular to periplasm) (GLYtex)
   Glycine [extracellular space] <=> Glycine [periplasm]

24. H2O transport via diffusion (extracellular to periplasm) (H2Otex)
   H2O [extracellular space] <=> H2O [periplasm]
   Genes: WP_017713839.1 (can also be spontaneous)

25. Hydrogen transport via diffusion (extracellular to periplasm) (H2tex)
   H2 [extracellular space] <=> H2 [periplasm]
   Genes: WP_017713839.1

26. L-histidine transport via diffusion (extracellular to periplasm) (HIStex)
   L-Histidine [extracellular space] <=> L-Histidine [periplasm]

27. 3-(3-hydroxyphenyl)propionate transport via diffusion (extracellular to periplasm) (HPPPNtex)
   3-(3-hydroxy-phenyl)propionate [extracellular space] <=> 3-(3-hydroxy-phenyl)propionate [periplasm]

28. Proton transport via diffusion (extracellular to periplasm) (Htex)
   H+ [extracellular space] <=> H+ [periplasm]
   Genes: WP_017713839.1

29. Hypoxanthine transport via diffusion (extracellular to periplasm) (HYXNtex)
   Hypoxanthine [extracellular space] <=> Hypoxanthine [periplasm]
   Genes: WP_017713839.1

30. L-isoleucine transport via diffusion (extracellular to periplasm) (ILEtex)
   L-Isoleucine [extracellular space] <=> L-Isoleucine [periplasm]
   Genes: WP_017713839.1

31. Potassium transport via diffusion (extracellular to periplasm) (Ktex)
   Potassium [extracellular space] <=> Potassium [periplasm]
   Genes: WP_017713839.1

32. L-leucine transport via diffusion (extracellular to periplasm) (LEUtex)
   L-Leucine [extracellular space] <=> L-Leucine [periplasm]
   Genes: WP_017713839.1

33. Melibiose transport via diffusion (extracellular to periplasm) (MELIBtex)
   Melibiose [extracellular space] <=> Melibiose [periplasm]

34. Methanol transport via diffusion (extracellular to periplasm) (MEOHtex)
   Methanol [extracellular space] <=> Methanol [periplasm]
   Genes: WP_017713839.1

35. L-methionine transport via diffusion (extracellular to periplasm) (METtex)
   L-Methionine [extracellular space] <=> L-Methionine [periplasm]

36. Magnesium (Mg+2) transport via diffusion (extracellular to periplasm) (MG2tex)
   Magnesium [extracellular space] <=> Magnesium [periplasm]
   Genes: WP_017713839.1

37. Manganese (Mn+2) transport via diffusion (extracellular to periplasm) (MNtex)
   Mn2+ [extracellular space] <=> Mn2+ [periplasm]
   Genes: WP_017713839.1

38. Molybdate transport via diffusion (extracellular to periplasm) (MOBDtex)
   Molybdate [extracellular space] <=> Molybdate [periplasm]
   Genes: WP_017713839.1

39. Nitrious oxide transport via diffusion (extracellular to periplasm) (N2Otex)
   Nitrous oxide [extracellular space] <=> Nitrous oxide [periplasm]

40. Sodium transport via diffusion (extracellular to periplasm) (NAtex)
   Sodium [extracellular space] <=> Sodium [periplasm]
   Genes: WP_017713839.1

41. Ammonia transport via diffusion (extracellular to periplasm) (NH4tex)
   Ammonium [extracellular space] <=> Ammonium [periplasm]
   Genes: WP_017713839.1 (can also be spontaneous)

42. Nickel transport via diffusion (extracellular to periplasm) (NI2tex)
   Nickel [extracellular space] <=> Nickel [periplasm]
   Genes: WP_017713839.1

43. Nitrite transport via diffusion (extracellular to periplasm) (NO2tex)
   Nitrite [extracellular space] <=> Nitrite [periplasm]
   Genes: WP_017713839.1

44. Nitrate transport via diffusion (extracellular to periplasm) (NO3tex)
   Nitrate [extracellular space] <=> Nitrate [periplasm]
   Genes: WP_017713839.1

45. Phosphate transport via diffusion (extracellular to periplasm) (PItex)
   Phosphate [extracellular space] <=> Phosphate [periplasm]
   Genes: WP_017713839.1

46. Propionate transport via diffusion (PPAtex)
   Propionate (n-C3:0) [extracellular space] <=> Propionate (n-C3:0) [periplasm]
   Genes: WP_017713839.1

47. L-Prolinylglycine transport via diffusion (extracellular to periplasm) (PROGLYtex)
   L-Prolinylglycine [extracellular space] <=> L-Prolinylglycine [periplasm]

48. Putrescine transport via diffusion (extracellular to periplasm) (PTRCtex)
   Putrescine [extracellular space] <=> Putrescine [periplasm]

49. Pyruvate transport via diffusion (extracellular to periplasm) (PYRtex)
   Pyruvate [extracellular space] <=> Pyruvate [periplasm]
   Genes: WP_017713839.1

50. Sulfate transport via diffusion (extracellular to periplasm) (SO4tex)
   Sulfate [extracellular space] <=> Sulfate [periplasm]
   Genes: WP_017713839.1

51. L-valine transport via diffusion (extracellular to periplasm) (VALtex)
   L-Valine [extracellular space] <=> L-Valine [periplasm]
   Genes: WP_017713839.1

52. Zinc (Zn+2) transport via diffusion (extracellular to periplasm) (Zn2tex)
   Zinc [extracellular space] <=> Zinc [periplasm]
   Genes: WP_017713839.1